Butanoate metabolism in Aeromicrobium marinum DSM 15272
Subsystem of EMBL GEMs Aeromicrobium marinum DSM 15272, a genome-scale metabolic model of Aeromicrobium marinum DSM 15272. It holds 3 reactions and 1 gene.
The model file names no subsystems; reactions are grouped by the subsystem or pathway that their identifiers have in BiGG, VMH, KEGG or MetaCyc, so a group may be only a fragment of its pathway.

1. Acetoin dehydrogenase, EC 1.1.1.303
   NAD+ + R Acetoin -> H+ + NADH + Diacetyl  (cytosol)
   Genes: WP_007078155.1

2. Acetoin dehydrogenase
   NADP+ + R Acetoin -> H+ + NADPH + Diacetyl  (cytosol)
   Genes: WP_007078155.1

3. HCO3 equilibration reaction, EC 4.2.1.1
   CO2 + H2O <-> H+ + Bicarbonate  (cytosol)
   Genes: none (spontaneous)